glutathione redox reactions II

Organism: Escherichia coli Nissle 1917
Source: ECOL316435-WGSCyc 22.0 (computationally predicted pathway/genome database)

Identifier: GLUT-REDOX-PWY
Pathway class: Reductants Biosynthesis
Evidence: computational

Reactions in order:
1. 2 glutathione + an oxidized glutaredoxin => glutathione disulfide + a reduced glutaredoxin (EC 1.8.4; PRODISULFREDUCT-A-RXN; spontaneous)
   follows step 2
2. glutathione disulfide + NADPH + H+ => 2 glutathione + NADP+ (EC 1.8.1.7; GLUTATHIONE-REDUCT-NADPH-RXN)
   enzyme: Glutathione reductase, encoded by GNBM-3421

Genes (1): GNBM-3421
